Regulon: LOC101495099 targets
Species: Cicer arietinum
Database: PlantRegMap
Product: bZIP transcription factor 50
Method: promoter motif matches that lie in conserved elements or pass the FunTFBS conservation filter

Targets with a functional binding site (FunTFBS) (3):
LOC101494719, LOC101500987, LOC105851909

Targets with a motif in a conserved element (48):
LOC101488494 LOC101488658 LOC101488965 LOC101488979 LOC101489007 LOC101489566 LOC101491096 LOC101491379 LOC101492010 LOC101493000 LOC101494525 LOC101495099 LOC101495110 LOC101495901 LOC101496737 LOC101496875 LOC101497688 LOC101497757 LOC101498086 LOC101498401 LOC101498706 LOC101499391 LOC101499898 LOC101500237 LOC101500277
LOC101500516 LOC101500738 LOC101501000 LOC101501714 LOC101502158 LOC101504173 LOC101504175 LOC101505199 LOC101505248 LOC101505687 LOC101508429 LOC101508579 LOC101509493 LOC101509615 LOC101509720 LOC101509814 LOC101509888 LOC101510958 LOC101512516 LOC101513624 LOC101513741 LOC105852768 LOC105852788
